MapMan bin: Carbohydrate metabolism > oligosaccharide metabolism > stachyose synthase
Species: Utricularia gibba
Database: MapMan bin assignment (PLAZA 5.0)
Identifier: 3.4.3
Parent bin: Carbohydrate metabolism > oligosaccharide metabolism

Genes assigned to this bin (2):
- unitig_32.g10662
- unitig_578.g16631
